Tartrate degradation in Paramagnetospirillum magnetotacticum MS-1

Class: Carbohydrate acid metabolism. Proteins placed by automatic annotation (unreviewed entries).

Sub-pathway: 2-hydroxy-3-oxosuccinate from L-tartrate
Step 1 of 1: tartrate dehydrogenase (EC 1.1.1.93); tartrate decarboxylase (EC 4.1.1.73); D-malate dehydrogenase (decarboxylating) (EC 1.1.1.83). Genes: CCC_02009 (A0A0C2YFS2)
  tartrate + NAD(+) = 2-hydroxy-3-oxosuccinate + NADH + H(+) [RHEA:18853]
  (2R,3R)-tartrate + H(+) = (R)-glycerate + CO2 [RHEA:13317]
  (R)-malate + NAD(+) = pyruvate + CO2 + NADH [RHEA:18365]
  (2R,3R)-tartrate + NAD(+) = 2-hydroxy-3-oxosuccinate + NADH + H(+) [RHEA:15209]
  (2R,3S)-tartrate + NAD(+) = 2-hydroxy-3-oxosuccinate + NADH + H(+) [RHEA:16457]
